# immunodeficiency 17

Organism: Mus musculus
Source: Rat Genome Database disease ontology annotations
Evidence codes: ISO sequence orthology

A T cell deficiency characterized by partial T-cell lymphopenia with normal numbers of B and NK cells and highly variable clinical severity that has material basis in homozygous or compound heterozygous mutation in the CD3G gene on chromosome 11q23.3.

Genes annotated directly (1):
- Cd3g (CD3 antigen, gamma polypeptide): ISO from OMIM; ISO from ClinVar PMID:1635567

Identifier: DOID:0111973
Synonyms: CD3-gamma deficiency; CD3 Gamma Deficient; CD3G-RELATED CONDITION; COMBINED IMMUNODEFICIENCY DUE TO CD3GAMMA DEFICIENCY; IMD17; immunodeficiency 17, CD3 gamma deficient
Parent terms: is a autosomal recessive disease; is a T cell deficiency
